Phosphatidylglycerol biosynthesis in Candidatus Thiodiazotropha endoloripes

Class: Phospholipid metabolism. Proteins placed by automatic annotation (unreviewed entries).

Sub-pathway: phosphatidylglycerol from CDP-diacylglycerol
Step 2 of 2: phosphatidylglycerophosphatase (EC 3.1.3.27). Genes: A3196_11430 (A0A1E2URD9)
  a 1,2-diacyl-sn-glycero-3-phospho-(1'-sn-glycero-3'-phosphate) + H2O = a 1,2-diacyl-sn-glycero-3-phospho-(1'-sn-glycerol) + phosphate [RHEA:33751]
